Pathway: Viral life cycle - HIV-1 - Chryseobacterium gallinarum
KEGG pathway cgn03250
Organism: Chryseobacterium gallinarum (Prokaryotes > Bacteria > Bacteroidota > Chryseobacterium)
Derived from the reference map by orthology, which does not show that the pathway is active here.
Class: Genetic Information Processing > Information processing in viruses

## Genes
OK18_16585: peptidylprolyl isomerase [K03767; EC 5.2.1.8]
